Glycine biosynthesis in Streptomyces boncukensis

Class: Amino-acid biosynthesis. Proteins placed by automatic annotation (unreviewed entries).

Sub-pathway: glycine from L-serine
Step 1 of 1: glycine hydroxymethyltransferase (EC 2.1.2.1). Genes: glyA (G5C65_02210, A0A6G4WPK7), glyA (G5C65_34110, A0A6G4X6W1)
  (6R)-5,10-methylene-5,6,7,8-tetrahydrofolate + glycine + H2O = (6S)-5,6,7,8-tetrahydrofolate + L-serine [RHEA:15481]
